MapMan bin: Cell wall organisation > cellulose > cellulose modification > class-C endo-1,4-beta-glucanase
Species: Dioscorea dumetorum
Database: MapMan bin assignment (PLAZA 5.0)
Identifier: 21.1.3.2
Parent bin: Cell wall organisation > cellulose > cellulose modification

Genes assigned to this bin (4):
DDU556G0089, DDU914G0127, DDU512G0014, DDU483G0005
